MapMan bin: RNA biosynthesis > DNA-dependent RNA polymerase (Pol) complexes > Pol V catalytic components
Species: Schrenkiella parvula
Database: MapMan bin assignment (PLAZA 5.0)
Identifier: 15.1.5
Parent bin: RNA biosynthesis > DNA-dependent RNA polymerase (Pol) complexes
Child terms with annotated genes: RNA biosynthesis > DNA-dependent RNA polymerase (Pol) complexes > Pol V catalytic components > subunit 1 (1); RNA biosynthesis > DNA-dependent RNA polymerase (Pol) complexes > Pol V catalytic components > subunit 2 (1)

RNA biosynthesis > DNA-dependent RNA polymerase (Pol) complexes > Pol V catalytic components > subunit 1 (1):
Sp4g22340

RNA biosynthesis > DNA-dependent RNA polymerase (Pol) complexes > Pol V catalytic components > subunit 2 (1):
Sp3g16210
